L-rhamnose metabolism in Ideonella livida

Class: Carbohydrate metabolism. Proteins placed by automatic annotation (unreviewed entries).

Member: L-rhamnose mutarotase (EC 5.1.3.32). Genes: rhaM (G3A44_22645, A0A7C9PL14)
  alpha-L-rhamnose = beta-L-rhamnose [RHEA:25584]
